# Carbohydrate metabolism > nucleotide sugar biosynthesis > GDP-L-fucose biosynthesis > salvage biosynthesis > bifunctional L-fucokinase and GDP-L-fucose pyrophosphorylase

Organism: Cardamine hirsuta
Source: MapMan bin assignment (PLAZA 5.0)

Genes assigned to this bin (1):
- CARHR001250

Identifier: 3.13.2.2.1
Parent bin: Carbohydrate metabolism > nucleotide sugar biosynthesis > GDP-L-fucose biosynthesis > salvage biosynthesis
